Fatty acid beta-oxidation in Thiemannella venezuelensis

Class: Lipid metabolism. Proteins placed by automatic annotation (unreviewed entries).

Member: 3-hydroxyacyl-CoA dehydrogenase (EC 1.1.1.35). Genes: FHS22_003594 (A0A841D3C6)
  a (3S)-3-hydroxyacyl-CoA + NAD(+) = a 3-oxoacyl-CoA + NADH + H(+) [RHEA:22432]
